GMP biosynthesis via salvage pathway in Mesorhizobium hungaricum

Class: Purine metabolism. Proteins placed by automatic annotation (unreviewed entries).

Sub-pathway: GMP from guanine
Step 1 of 1: hypoxanthine phosphoribosyltransferase (EC 2.4.2.8); xanthine phosphoribosyltransferase (EC 2.4.2.22). Genes: gpt (QV13_18645, A0A1C2DIB2)
  GMP + diphosphate = guanine + 5-phospho-alpha-D-ribose 1-diphosphate [RHEA:25424]
  IMP + diphosphate = hypoxanthine + 5-phospho-alpha-D-ribose 1-diphosphate [RHEA:17973]
  XMP + diphosphate = xanthine + 5-phospho-alpha-D-ribose 1-diphosphate [RHEA:10800]
